# Protein biosynthesis > organelle machinery > plastidial ribosome > plastidial ribosome-associated proteins

Organism: Carica papaya
Source: MapMan bin assignment (PLAZA 5.0)

Protein biosynthesis > organelle machinery > plastidial ribosome > plastidial ribosome-associated proteins > hibernation-promoting factor (PSRP1) (1):
- Cpa.g.sc3.153

Protein biosynthesis > organelle machinery > plastidial ribosome > plastidial ribosome-associated proteins > ribosome biogenesis factor (PAC) (1):
Cpa.g.sc485.5

Protein biosynthesis > organelle machinery > plastidial ribosome > plastidial ribosome-associated proteins > ribosome biogenesis factor (CRASS) (1):
- Cpa.g.sc286.7

Protein biosynthesis > organelle machinery > plastidial ribosome > plastidial ribosome-associated proteins > ribosome biogenesis factor (RsgA) (1):
Cpa.g.sc351.3

Protein biosynthesis > organelle machinery > plastidial ribosome > plastidial ribosome-associated proteins > ribosome biogenesis factor (CGL20) (1):
Cpa.g.sc23.111

Protein biosynthesis > organelle machinery > plastidial ribosome > plastidial ribosome-associated proteins > ribosome biogenesis factor (RBF1) (1):
- Cpa.g.sc150.2

Protein biosynthesis > organelle machinery > plastidial ribosome > plastidial ribosome-associated proteins > ribosome biogenesis GTPase (RgbA) (1):
- Cpa.g.sc370.8

Identifier: 17.7.2.3
Parent bin: Protein biosynthesis > organelle machinery > plastidial ribosome
Child terms with annotated genes: Protein biosynthesis > organelle machinery > plastidial ribosome > plastidial ribosome-associated proteins > hibernation-promoting factor (PSRP1) (1); Protein biosynthesis > organelle machinery > plastidial ribosome > plastidial ribosome-associated proteins > ribosome biogenesis factor (PAC) (1); Protein biosynthesis > organelle machinery > plastidial ribosome > plastidial ribosome-associated proteins > ribosome biogenesis factor (CRASS) (1); Protein biosynthesis > organelle machinery > plastidial ribosome > plastidial ribosome-associated proteins > ribosome biogenesis factor (RsgA) (1); Protein biosynthesis > organelle machinery > plastidial ribosome > plastidial ribosome-associated proteins > ribosome biogenesis factor (CGL20) (1); Protein biosynthesis > organelle machinery > plastidial ribosome > plastidial ribosome-associated proteins > ribosome biogenesis factor (RBF1) (1); Protein biosynthesis > organelle machinery > plastidial ribosome > plastidial ribosome-associated proteins > ribosome biogenesis GTPase (RgbA) (1)
